EMBL GEMs Legionella drozanskii LLAP 1 ATCC 700990: Transport, Outer Membrane
Organism: Legionella drozanskii LLAP 1 ATCC 700990
20 reactions and 7 genes.
The model file names no subsystems; reactions are grouped by the subsystem or pathway that their identifiers have in BiGG, VMH, KEGG or MetaCyc, so a group may be only a fragment of its pathway.

1. 2-oxobutanoate transport via diffusion (extracellular to periplasm)
   2-Oxobutanoate [extracellular space] <=> 2-Oxobutanoate [periplasm]
   Genes: WP_065235927.1

2. 4-hydroxybenzaldehyde transport via diffusion (extracellular to periplasm)
   4-Hydroxybenzaldehyde [extracellular space] <=> 4-Hydroxybenzaldehyde [periplasm]
   Genes: WP_065235927.1

3. Arsenate transporter (extracellular to periplasm)
   Arsenate [extracellular space] <=> Arsenate [periplasm]
   Genes: WP_065235927.1

4. Benzaldehyde transport via diffusion (Extra-organism to periplasm)
   Benzaldehyde [periplasm] <=> Benzaldehyde [extracellular space]
   Genes: WP_065235927.1

5. Fatty acid (dodecanoate) transport via facilitated irreversible diffusion (extracellular to periplasm)
   Dodecanoate (n-C12:0) [extracellular space] => Dodecanoate (n-C12:0) [periplasm]
   Genes: WP_083497910.1

6. Guanine transport via diffusion (extracellular to periplasm)
   Guanine [extracellular space] <=> Guanine [periplasm]
   Genes: WP_065235927.1

7. Hexadecanoate transport via facilitated irreversible diffusion (extracellular to periplasm)
   Hexadecanoate (n-C16:0) [extracellular space] => Hexadecanoate (n-C16:0) [periplasm]
   Genes: WP_083497910.1

8. Hexadecenoate transport via facilitated irreversible diffusion (extracellular to periplasm)
   Hexadecenoate (n-C16:1) [extracellular space] => Hexadecenoate (n-C16:1) [periplasm]
   Genes: WP_083497910.1

9. 4-hydroxyphenylacetate transport via diffusion (extracellular to periplasm)
   4-Hydroxyphenylacetate [extracellular space] <=> 4-Hydroxyphenylacetate [periplasm]

10. Isobutyrate transport via diffusion (extracellular to periplasm)
   Isobutyrate [extracellular space] <=> Isobutyrate [periplasm]
   Genes: WP_065235927.1

11. KDO(2)-lipid IV A transport via vector (periplasm to extracellular)
   KDO(2)-lipid IV(A) [periplasm] => KDO(2)-lipid IV(A) [extracellular space]

12. Octadecanoate transport via facilitated irreversible diffusion (extracellular to periplasm)
   Octadecanoate (n-C18:0) [extracellular space] => Octadecanoate (n-C18:0) [periplasm]
   Genes: WP_083497910.1

13. Octadecenoate (n-C18:1) transport via facilitated irreversible diffusion (extracellular to periplasm)
   Octadecenoate (n-C18:1) [extracellular space] => Octadecenoate (n-C18:1) [periplasm]
   Genes: WP_083497910.1

14. Toluene  outer membrane porin transport
   Toluene [extracellular space] <=> Toluene [periplasm]
   Genes: WP_065235927.1

15. Tetradecanoate transport via facilitated irreversible diffusion (extracellular to periplasm)
   Tetradecanoate (n-C14:0) [extracellular space] => Tetradecanoate (n-C14:0) [periplasm]
   Genes: WP_083497910.1

16. Tetradecenoate transport via facilitated irreversible diffusion (extracellular to periplasm)
   Tetradecenoate (n-C14:1) [extracellular space] => Tetradecenoate (n-C14:1) [periplasm]
   Genes: WP_083497910.1

17. Novobiocin transport via diffusion (extracellular to periplasm)
   Novobiocin [extracellular space] <=> Novobiocin [periplasm]
   Genes: none (spontaneous)

18. Novobiocin transport via TolC system
   H+ [periplasm] + Novobiocin [periplasm] => H+ [cytosol] + Novobiocin [extracellular space]
   Genes: (WP_058495531.1 and WP_058495628.1 and WP_083497961.1) or (WP_058495531.1 and WP_058496213.1 and WP_083497961.1) or (WP_058495531.1 and WP_058496261.1 and WP_083497961.1)

19. Rifampin transport via diffusion (extracellular to periplasm)
   Rifampin [extracellular space] <=> Rifampin [periplasm]
   Genes: none (spontaneous)

20. Rifampin transport via TolC system
   H+ [periplasm] + Rifampin [periplasm] => H+ [cytosol] + Rifampin [extracellular space]
   Genes: (WP_058495531.1 and WP_058495628.1 and WP_083497961.1) or (WP_058495531.1 and WP_058496213.1 and WP_083497961.1) or (WP_058495531.1 and WP_058496261.1 and WP_083497961.1)

Genes: WP_065235927.1, WP_083497910.1, WP_058495531.1, WP_058495628.1, WP_083497961.1, WP_058496213.1, WP_058496261.1